chlorogenic acid biosynthesis I

Organism: Physcomitrella patens
Source: MossCyc enzyme list, placed on PMN pathways by enzyme name (computationally predicted pathway/genome database)

Identifier: PWY-6039
Pathway class: Cinnamate Biosynthesis
Linked pathways: (E)-4-coumaroyl-CoA -> phenylpropanoid biosynthesis, initial reactions
Evidence in the reference record: computational

Summary (from the reference record of this pathway):
Chlorogenic acids (CGAs) are a group of soluble phenolic compounds that are produced by a variety of plants, including Coffea canephora (robusta coffee). CGAs include esters formed between certain hydroxycinnamic acids and quinate or its derivative shikimate. The most common CGA compound is 5-caffeoylquinate (5-CQA) [PMID 17333503]. Other main groups of CGAs identified in green coffee beans include other CQA isomers, as well as dicaffeoylquinic and feruloylquinic acid isomers [PMID 12861362]. CGAs fulfil various physiological roles in plants. For example, they are known to be involved in the protection of plants from abiotic stresses such as UV damage and in increased resistance to bacterial infections [PMID 15107863]. Biosynthesis of 5-CQA can be catalyzed by the cytochrome P450 enzyme, CYP98A36. However, that enzyme can only hydroxylate the chlorogenic acid precursor 4-coumaroyl quinate. Another enzyme, CYP98A35, is able to metabolize both 4-coumaroyl quinate and 4-coumaroylshikimate with the same efficiency. CGA biosynthesis and accumulation occurred mainly in the shoot tip and in the phloem of the vascular bundles. The biosynthetic activity of chlorogenic acids was clearly reduced in ripening and ripe seeds, especially in Coffea canephora [PMID 18069248]. An alternate pathway for CGA biosynthesis is described in chlorogenic acid biosynthesis II.

Reaction steps:
1. L-quinate + (E)-4-coumaroyl-CoA => trans-5-O-(4-coumaroyl)-D-quinate + coenzyme A (EC 2.3.1.133; RXN-2601)
   no enzyme is linked to this step in the database
2. shikimate + (E)-4-coumaroyl-CoA => 4-coumaroylshikimate + coenzyme A (EC 2.3.1.133; 2.3.1.133-RXN)
   enzyme: shikimate O-hydroxycinnamoyltransferase, encoded by Pp3c21_8270, Pp3c2_29140, Pp3c27_3140, Pp3c27_3130, Pp3c7_26870, Pp3c24_11730, Pp3c16_11740
3. 4-coumaroylshikimate + NADPH + dioxygen + H+ => 5-O-caffeoylshikimate + NADP+ + H2O (EC 1.14.13.36; RXN-2581)
   enzyme: p-coumaroyl ester 3'-hydroxylase, encoded by Pp3c4_30340
4. 5-O-caffeoylshikimate + coenzyme A => (E)-caffeoyl-CoA + shikimate (EC 2.3.1; RXN-2621)
   enzyme: caffeoyl-CoA:shikimate O-(hydroxycinnamoyl)transferase, encoded by Pp3c27_8400, Pp3c27_3230, Pp3c16_11740, Pp3c3_250
5. H+ + trans-5-O-(4-coumaroyl)-D-quinate + dioxygen + NADPH => chlorogenate + H2O + NADP+ (EC 1.14.13.36; 1.14.13.36-RXN)
   enzyme: trans-5-O-(4-coumaroyl)-D-quinate,NADPH:oxygen oxidoreductase (3-hydroxylating), encoded by Pp3c4_15170, Pp3c4_30340, Pp3c3_20750, Pp3c12_8440
   follows step 1
6. chlorogenate + coenzyme A <=> (E)-caffeoyl-CoA + L-quinate (EC 2.3.1; RXN-2622)
   no enzyme is linked to this step in the database
7. S-adenosyl-L-methionine + (E)-caffeoyl-CoA => H+ + feruloyl-CoA + S-adenosyl-L-homocysteine (EC 2.1.1.104; CAFFEOYL-COA-O-METHYLTRANSFERASE-RXN)
   enzyme: caffeoyl-CoA O-methyltransferase, encoded by Pp3c23_5530, Pp3c4_20870
   follows step 4

Genes (16): Pp3c21_8270, Pp3c2_29140, Pp3c27_3140, Pp3c27_3130, Pp3c7_26870, Pp3c24_11730, Pp3c16_11740, Pp3c4_30340, Pp3c27_8400, Pp3c27_3230, Pp3c3_250, Pp3c4_15170, Pp3c3_20750, Pp3c12_8440, Pp3c23_5530, Pp3c4_20870
